Propanoate metabolism in Metallosphaera sedula DSM 5348
Subsystem of KBase model GCF_000016605.1, a genome-scale metabolic model of Metallosphaera sedula DSM 5348. It holds 8 reactions and 6 genes.
The model file names no subsystems; reactions are grouped by the subsystem or pathway that their identifiers have in BiGG, VMH, KEGG or MetaCyc, so a group may be only a fragment of its pathway.

reaction | equation | compartment | EC | gene rule | PMID
(2S,3R)-3-hydroxybutane-1,2,3-tricarboxylate pyruvate-lyase (succinate-forming) | Methylisocitrate <=> Pyruvate + Succinate | cytosol | 4.1.3.30 | prpB [MSED_RS01445] | -
ATP:propanoate adenylyltransferase | PPi + Propionyladenylate => ATP + Propionate | cytosol | 6.2.1.1, 6.2.1.17 | MSED_RS06540 and acs [MSED_RS07380] | -
Propanoate:CoA ligase (ADP-forming) | ATP + CoA + Propionate <=> ADP + Phosphate + Propionyl-CoA | cytosol | 6.2.1.13 | acs [MSED_RS06855] and MSED_RS06540 and acs [MSED_RS07380] | -
propanoyl-CoA:oxaloacetate C-propanoyltransferase (thioester-hydrolysing, 1-carboxyethyl-forming) | H2O + Oxaloacetate + Propionyl-CoA => CoA + H+ + 2-Methylcitrate | cytosol | 2.3.3.5, 4.1.3.31 | gltA [MSED_RS01455] | -
2-Hydroxybutane-1,2,3-tricarboxylate hydro-lyase | 2-Methylcitrate <=> H2O + cis-2-Methylaconitate | cytosol | 4.2.1.79 | MSED_RS01440 | -
(2S,3R)-3-Hydroxybutane-1,2,3-tricarboxylate hydro-lyase | Methylisocitrate <=> H2O + cis-2-Methylaconitate | cytosol | 4.2.1.99 | acnA [MSED_RS07435] | -
Propionyladenylate:CoA propionyltransferase | CoA + Propionyladenylate => AMP + H+ + Propionyl-CoA | cytosol | 6.2.1.1, 6.2.1.17 | MSED_RS06540 and acs [MSED_RS07380] | -
propanoyl-CoA:formate C-propanoyltransferase | CoA + 2-Oxobutyrate => Formate + Propionyl-CoA | cytosol | 2.3.1.-, 2.3.1.54 | - | -